A KEGG organism pathway
Organism: Prunus avium (sweet cherry) (Eukaryotes > Plants > Eudicots > Rose family)
Genes are placed on KEGG's reference pathway by orthology. The organism may not use every step.

[Reactions]
- Cinnamoyl-CoA => p-Coumaroyl-CoA. Cinnamoyl-CoA + [Reduced NADPH---hemoprotein reductase] + Oxygen <=> p-Coumaroyl-CoA + [Oxidized NADPH---hemoprotein reductase] + H2O (R08815, EC 1.14.14.91). Catalysed by trans-cinnamate 4-monooxygenase: C4H (110750787), 110766184.
- p-Coumaroyl-CoA => 4-Coumaroylshikimate. p-Coumaroyl-CoA + Shikimate <=> CoA + 4-Coumaroylshikimate (R02416, EC 2.3.1.133). Catalysed by shikimate O-hydroxycinnamoyltransferase: 110744254, 110745422, 110746749, 110751652, 110758320, 110758330, 110758413, 110759378, 110759379, 110763399, 110763921, 110773710, 110773711, 110774307, 110774309, 110774314.
- 4-Coumaroylshikimate => 5-O-Caffeoylshikimic acid. 4-Coumaroylshikimate + [Reduced NADPH---hemoprotein reductase] + Oxygen <=> 5-O-Caffeoylshikimic acid + [Oxidized NADPH---hemoprotein reductase] + H2O (R06582, EC 1.14.14.96). Catalysed by 5-O-(4-coumaroyl)-D-quinate 3'-monooxygenase: 110765625, 110765626, 110765627, 110765628, 110771536.
- 5-O-Caffeoylshikimic acid => Caffeoyl-CoA. 5-O-Caffeoylshikimic acid + CoA <=> Caffeoyl-CoA + Shikimate (R07433, EC 2.3.1.133). Catalysed by shikimate O-hydroxycinnamoyltransferase: 110744254, 110745422, 110746749, 110751652, 110758320, 110758330, 110758413, 110759378, 110759379, 110763399, 110763921, 110773710, 110773711, 110774307, 110774309, 110774314.
- Caffeoyl-CoA => Feruloyl-CoA. S-Adenosyl-L-methionine + Caffeoyl-CoA <=> S-Adenosyl-L-homocysteine + Feruloyl-CoA (R01942, EC 2.1.1.104). Catalysed by caffeoyl-CoA O-methyltransferase: 110750978, 110751137, 110756050, 110756051, 110770610.
- p-Coumaroyl-CoA => p-Coumaroyl quinic acid. p-Coumaroyl-CoA + Quinate <=> CoA + p-Coumaroyl quinic acid (R07432, EC 2.3.1.133). Catalysed by shikimate O-hydroxycinnamoyltransferase: 110744254, 110745422, 110746749, 110751652, 110758320, 110758330, 110758413, 110759378, 110759379, 110763399, 110763921, 110773710, 110773711, 110774307, 110774309, 110774314.
- p-Coumaroyl quinic acid => Chlorogenate. p-Coumaroyl quinic acid + [Reduced NADPH---hemoprotein reductase] + Oxygen <=> Chlorogenate + [Oxidized NADPH---hemoprotein reductase] + H2O (R04342, EC 1.14.14.96). Catalysed by 5-O-(4-coumaroyl)-D-quinate 3'-monooxygenase: 110765625, 110765626, 110765627, 110765628, 110771536.
- Chlorogenate => Caffeoyl-CoA. Caffeoyl-CoA + Quinate <=> CoA + Chlorogenate (R01945, EC 2.3.1.133). Catalysed by shikimate O-hydroxycinnamoyltransferase: 110744254, 110745422, 110746749, 110751652, 110758320, 110758330, 110758413, 110759378, 110759379, 110763399, 110763921, 110773710, 110773711, 110774307, 110774309, 110774314.

The pathway described above: Stilbenoid, diarylheptanoid and gingerol biosynthesis - Prunus avium (sweet cherry)
KEGG pathway pavi00945
Class: Metabolism > Biosynthesis of other secondary metabolites
